# Cationic antimicrobial peptide (CAMP) resistance - Bacillus rugosus
KEGG pathway bry01503
Organism: Bacillus rugosus (Prokaryotes > Bacteria > Bacilli > Bacillus)
The steps and any description are KEGG's general ones. This genome's genes are matched to them by orthology.
Class: Human Diseases > Drug resistance: antimicrobial

Interactions and regulation (reference wiring, genes placed by orthology)
  Key: -> activation, -| inhibition, => induced expression, =| repressed expression, --- binding, -+- dissociation, ..> indirect effect, -/- lost interaction, ... state change.
  dltD --- dltB
  dltC --- D-Alanine

Genes
  M0696_09390: N-acetylmuramoyl-L-alanine amidase [K01448; EC 3.5.1.28]
  cwlD (M0696_00910): N-acetylmuramoyl-L-alanine amidase CwlD [K01448; EC 3.5.1.28]
  M0696_11995: N-acetylmuramoyl-L-alanine amidase [K01448; EC 3.5.1.28]
  M0696_13770: SH3 domain-containing protein [K01448; EC 3.5.1.28]
  M0696_18035: N-acetylmuramoyl-L-alanine amidase [K01448; EC 3.5.1.28]
  htrA (M0696_07070): serine protease HtrA [K04771; EC 3.4.21.107]
  M0696_16620: trypsin-like peptidase domain-containing protein [K04771; EC 3.4.21.107]
  dltA (M0696_19555): D-alanine--poly(phosphoribitol) ligase subunit DltA [K03367; EC 6.1.1.13]
  dltB (M0696_19560): D-alanyl-lipoteichoic acid biosynthesis protein DltB [K03739]
  dltC (M0696_19565): D-alanine--poly(phosphoribitol) ligase subunit DltC [K14188; EC 6.1.1.13]
  dltD (M0696_19570): D-alanyl-lipoteichoic acid biosynthesis protein DltD [K03740]
  mprF (M0696_04725): bifunctional lysylphosphatidylglycerol flippase/synthetase MprF [K14205; EC 2.3.2.3]
